Glucosinolate biosynthesis in Alistipes montrealensis
Subsystem of 2834113.3 (emmamglass/ProbioticsAndWomensHealth), a genome-scale metabolic model of Alistipes montrealensis. It holds 6 reactions and 1 gene.
The model file names no subsystems; reactions are grouped by the subsystem or pathway that their identifiers have in BiGG, VMH, KEGG or MetaCyc, so a group may be only a fragment of its pathway.
The model names genes by KEGG entries, such as ash:AL1_28210. These are probably homologs, not this organism's own genes.

- 2-(2'-Methylthio)ethylmalate <=> 3-(2'-Methylthio)ethylmalate in the cytosol. 2-(2'-methylthio)ethylmalate hydroxymutase (EC 5.4.4.-), encoded by ash:AL1_28210.
- 2-(7'-Methylthio)heptylmalate <=> 3-(7'-Methylthio)heptylmalate in the cytosol. 2-(3'-methylthio)heptylmalate hydroxymutase (EC 5.4.4.-), encoded by ash:AL1_28210.
- 2-(4'-Methylthio)butylmalate <=> 3-(4'-Methylthio)butylmalate in the cytosol. 2-(3'-methylthio)butylmalate hydroxymutase (EC 5.4.4.-), encoded by ash:AL1_28210.
- 2-(5'-Methylthio)pentylmalate <=> 3-(5'-Methylthio)pentylmalate in the cytosol. 2-(3'-methylthio)pentylmalate hydroxymutase (EC 5.4.4.-), encoded by ash:AL1_28210.
- 2-(6'-Methylthio)hexylmalate <=> 3-(6'-Methylthio)hexylmalate in the cytosol. 2-(3'-methylthio)hexylmalate hydroxymutase (EC 5.4.4.-), encoded by ash:AL1_28210.
- 2-(3'-Methylthio)propylmalate <=> 3-(3'-Methylthio)propylmalate in the cytosol. 2-(3'-methylthio)propylmalate hydroxymutase (EC 5.4.4.-), encoded by ash:AL1_28210.